Adenosylcobalamin biosynthesis in Tessaracoccus aquimaris

Class: Cofactor biosynthesis. Proteins placed by automatic annotation (unreviewed entries).

Sub-pathway: cob(II)yrinate a,c-diamide from precorrin-2 (aerobic route)
Step 9 of 10: hydrogenobyrinic acid a,c-diamide synthase (glutamine-hydrolyzing) (EC 6.3.5.9). Genes: cobB (BW730_07165, A0A1Q2CT01)
  hydrogenobyrinate + 2 L-glutamine + 2 ATP + 2 H2O = hydrogenobyrinate a,c-diamide + 2 L-glutamate + 2 ADP + 2 phosphate + 2 H(+) [RHEA:12544]

Sub-pathway: adenosylcobalamin from cob(II)yrinate a,c-diamide
Step 2 of 7: corrinoid adenosyltransferase (EC 2.5.1.17). Genes: BW730_06580 (A0A1Q2CMD6)
  2 cob(II)alamin + reduced [electron-transfer flavoprotein] + 2 ATP = 2 adenosylcob(III)alamin + 2 triphosphate + oxidized [electron-transfer flavoprotein] + 3 H(+) [RHEA:28671]
  2 cob(II)yrinate a,c diamide + reduced [electron-transfer flavoprotein] + 2 ATP = 2 adenosylcob(III)yrinate a,c-diamide + 2 triphosphate + oxidized [electron-transfer flavoprotein] + 3 H(+) [RHEA:11528]
Step 5 of 7: adenosylcobinamide-phosphate guanylyltransferase (EC 2.7.7.62); adenosylcobinamide kinase (EC 2.7.1.156). Genes: BW730_17510 (A0A1Q2CTJ2)
  adenosylcob(III)inamide phosphate + GTP + H(+) = adenosylcob(III)inamide-GDP + diphosphate [RHEA:22712]
  adenosylcob(III)inamide + ATP = adenosylcob(III)inamide phosphate + ADP + H(+) [RHEA:15769]
  adenosylcob(III)inamide + GTP = adenosylcob(III)inamide phosphate + GDP + H(+) [RHEA:15765]
Step 7 of 7: adenosylcobinamide-GDP ribazoletransferase (EC 2.7.8.26). Genes: cobS (BW730_17515, A0A1Q2CSF3)
  alpha-ribazole 5'-phosphate + adenosylcob(III)inamide-GDP = adenosylcob(III)alamin 5'-phosphate + GMP + H(+) [RHEA:23560]
  alpha-ribazole + adenosylcob(III)inamide-GDP = adenosylcob(III)alamin + GMP + H(+) [RHEA:16049]

Not placed at a step:
Other members. Genes: BW730_07155 (A0A1Q2CMH4), BW730_07250 (A0A1Q2CMH6), cobQ (BW730_07260, A0A1Q2CMI5), cbiM (BW730_07220, A0A1Q2CMI7), cobH (BW730_07230, A0A1Q2CMJ0), BW730_07240 (A0A1Q2CMJ9), BW730_07245 (A0A1Q2CMK4), BW730_07175 (A0A1Q2CMM8), cobD (BW730_07265, A0A1Q2CMP1)
